ecModel_batch (Yeast-Species-GEMs, ec_Schizosaccharomyces_pombe_GEM): Biosynthesis of secondary metabolites (part 2 of 6)
Organism: Schizosaccharomyces pombe
801 reactions and 237 genes.

193. tryptophan synthase (indoleglycerol phosphate) (No1)
   1-C-(indol-3-yl)glycerol 3-phosphate + L-serine + 0.012456 prot_O13831 => glyceraldehyde 3-phosphate + H2O + L-tryptophan  (cytoplasm)
   Genes: TRP5 [TRP_SCHPO]

194. homoserine dehydrogenase (NADP) (No1)
   H+ + L-aspartate 4-semialdehyde + NADPH + 1.2302e-05 prot_O94671 => L-homoserine + NADP(+)  (cytoplasm)
   Genes: HOM6 [DHOM_SCHPO]

195. ornithine decarboxylase (No1)
   H+ + ornithine + 6.6138e-05 prot_Q9UQW9 => CO2 + putrescine  (cytoplasm)
   Genes: SPE1 [DCOR_SCHPO]

196. acetyl-CoA C-acetyltransferase (No1)
   2 acetyl-CoA + 3.0864e-07 prot_Q9UQW6 => acetoacetyl-CoA + CoA  (cytoplasm)
   Genes: ERG10 [THIL_SCHPO]

197. hydroxymethylglutaryl CoA synthase (No1)
   acetoacetyl-CoA + acetyl-CoA + H2O + 8.33334e-06 prot_P54874 => 3-hydroxy-3-methylglutaryl-CoA + CoA + H+  (cytoplasm)
   Genes: ERG13 [HMCS_SCHPO]

198. hydroxymethylglutaryl CoA reductase (No1)
   3-hydroxy-3-methylglutaryl-CoA + 2 H+ + 2 NADPH + 1.15741e-05 prot_Q10283 => (R)-mevalonate + CoA + 2 NADP(+)  (cytoplasm)
   Genes: HMG1 [HMDH_SCHPO]

199. mevalonate kinase (atp) (No1)
   (R)-mevalonate + ATP + 1.2684e-05 prot_Q09780 => (R)-5-phosphomevalonic acid + ADP + H+  (cytoplasm)
   Genes: ERG12 [KIME_SCHPO]

200. phosphomevalonate kinase (No1)
   (R)-5-phosphomevalonic acid + ATP + 2.7233e-05 prot_Q9UT88 => (R)-5-diphosphomevalonic acid + ADP  (cytoplasm)
   Genes: ERG8 [ERG8_SCHPO]

201. mevalonate pyrophoshate decarboxylase (No1)
   (R)-5-diphosphomevalonic acid + ATP + 5.6689e-05 prot_O13963 => ADP + CO2 + isopentenyl diphosphate + phosphate  (cytoplasm)
   Genes: MVD1 [MVD1_SCHPO]

202. dimethylallyltranstransferase (No1)
   isopentenyl diphosphate + prenyl diphosphate(3-) + 0.00024428 prot_O14230 => diphosphate + geranyl diphosphate  (cytoplasm)
   Genes: ERG20 [FPPS_SCHPO]

203. geranyltranstransferase (No1)
   geranyl diphosphate + isopentenyl diphosphate + 0.00024428 prot_O14230 => farnesyl diphosphate + diphosphate  (cytoplasm)
   Genes: ERG20 [FPPS_SCHPO]

204. squalene synthase (No1)
   2 farnesyl diphosphate + H+ + NADPH + 0.00016835 prot_P36596 => 2 diphosphate + NADP(+) + squalene  (cytoplasm)
   Genes: ERG9 [FDFT_SCHPO]

205. isopentenyl-diphosphate D-isomerase (No1)
   isopentenyl diphosphate + 1.4543e-06 prot_Q10132 => prenyl diphosphate(3-)  (cytoplasm)
   Genes: IDI1 [IDI1_SCHPO]

206. isopentenyl-diphosphate D-isomerase (reversible) (No1)
   prenyl diphosphate(3-) + 1.4543e-06 prot_Q10132 => isopentenyl diphosphate  (cytoplasm)
   Genes: IDI1 [IDI1_SCHPO]

207. mevalonate kinase (ctp) (No1)
   (R)-mevalonate + CTP + 1.2684e-05 prot_Q09780 => (R)-5-phosphomevalonic acid + CDP + H+  (cytoplasm)
   Genes: ERG12 [KIME_SCHPO]

208. nucleoside diphosphate kinase (No1)
   ATP + CDP + 1.3323e-07 prot_P49740 => ADP + CTP  (cytoplasm)
   Genes: YNK1 [NDK_SCHPO]

209. mevalonate kinase (gtp) (No1)
   (R)-mevalonate + GTP + 1.2684e-05 prot_Q09780 => (R)-5-phosphomevalonic acid + GDP + H+  (cytoplasm)
   Genes: ERG12 [KIME_SCHPO]

210. mevalonate kinase (UTP) (No1)
   (R)-mevalonate + UTP + 1.2684e-05 prot_Q09780 => (R)-5-phosphomevalonic acid + H+ + UDP  (cytoplasm)
   Genes: ERG12 [KIME_SCHPO]

211. acetyl-CoA C-acetyltransferase (reversible) (No1)
   acetoacetyl-CoA + CoA + 2.7778e-07 prot_Q9UQW6 => 2 acetyl-CoA  (cytoplasm)
   Genes: ERG10 [THIL_SCHPO]

212. acetyl-CoA carboxylase, reaction (No1)
   acetyl-CoA + ATP + bicarbonate + 4.5687e-05 prot_O14353 + 4.5687e-05 prot_P78820 => ADP + H+ + malonyl-CoA + phosphate  (cytoplasm)
   Genes: BPL1 [BPL1_SCHPO] and ACC1 [ACAC_SCHPO]

213. aldehyde dehydrogenase (acetylaldehyde, NAD), EC 1.2.1.5
   acetaldehyde + H2O + NAD => acetate + 2 H+ + NADH  (mitochondrion)
   Genes: ALD4 [YOR374W]

214. acetyl-CoA synthetase (No1)
   acetate [mitochondrion] + ATP [mitochondrion] + CoA [mitochondrion] + 4.1708e-06 prot_P78773 [cytoplasm] => acetyl-CoA [mitochondrion] + AMP [mitochondrion] + diphosphate [mitochondrion]
   Genes: ACS1 [ACSA_SCHPO]

215. acetyl-Coa carboxylase, EC 6.3.4.14, 6.4.1.2
   acetyl-CoA + ATP + bicarbonate => ADP + H+ + malonyl-CoA + phosphate  (mitochondrion)
   Genes: HFA1 [YMR207C]

216. 2-isopropylmalate synthase (No1)
   3-methyl-2-oxobutanoate [mitochondrion] + acetyl-CoA [mitochondrion] + H2O [mitochondrion] + 2.0143e-05 prot_O59736 [cytoplasm] => 2-isopropylmalate [mitochondrion] + CoA [mitochondrion] + H+ [mitochondrion]
   Genes: LEU4 [LEU1_SCHPO]

217. acetyl-CoA C-acetyltransferase (No1)
   2 acetyl-CoA [mitochondrion] + 3.0864e-07 prot_Q9UQW6 [cytoplasm] => acetoacetyl-CoA [mitochondrion] + CoA [mitochondrion]
   Genes: ERG10 [THIL_SCHPO]

218. hydroxymethylglutaryl CoA synthase (No1)
   acetoacetyl-CoA [mitochondrion] + acetyl-CoA [mitochondrion] + H2O [mitochondrion] + 8.33334e-06 prot_P54874 [cytoplasm] => 3-hydroxy-3-methylglutaryl-CoA [mitochondrion] + CoA [mitochondrion] + H+ [mitochondrion]
   Genes: ERG13 [HMCS_SCHPO]

219. acetyl-CoA C-acetyltransferase (reversible) (No1)
   acetoacetyl-CoA [mitochondrion] + CoA [mitochondrion] + 2.7778e-07 prot_Q9UQW6 [cytoplasm] => 2 acetyl-CoA [mitochondrion]
   Genes: ERG10 [THIL_SCHPO]

220. citrate synthase (No1)
   acetyl-CoA [mitochondrion] + H2O [mitochondrion] + oxaloacetate [mitochondrion] + 2.4802e-05 prot_Q10306 [cytoplasm] => citrate [mitochondrion] + CoA [mitochondrion] + H+ [mitochondrion]
   Genes: CIT1 [CISY_SCHPO]

221. citrate to cis-aconitate(3-), EC 4.2.1.3
   citrate => cis-aconitate + H2O  (mitochondrion)
   Genes: ACO1 [YLR304C]

222. cis-aconitate(3-) to isocitrate, EC 4.2.1.3
   cis-aconitate + H2O => isocitrate  (mitochondrion)
   Genes: ACO1 [YLR304C]

223. cis-aconitate(3-) to isocitrate (reversible), EC 4.2.1.3
   isocitrate => cis-aconitate + H2O  (mitochondrion)
   Genes: ACO1 [YLR304C]

224. citrate to cis-aconitate(3-) (reversible), EC 4.2.1.3
   cis-aconitate + H2O => citrate  (mitochondrion)
   Genes: ACO1 [YLR304C]

225. isocitrate dehydrogenase (NAD+) (No1)
   isocitrate [mitochondrion] + NAD [mitochondrion] + 9.2593e-06 prot_O13696 [cytoplasm] + 9.2593e-06 prot_Q9USP8 [cytoplasm] => 2-oxoglutarate [mitochondrion] + CO2 [mitochondrion] + NADH [mitochondrion]
   Genes: IDH1 [IDH1_SCHPO] and IDH2 [IDH2_SCHPO]

226. isoleucine transaminase (No1)
   2-oxoglutarate [mitochondrion] + L-isoleucine [mitochondrion] + 2.584e-07 prot_O14370 [cytoplasm] => (S)-3-methyl-2-oxopentanoate [mitochondrion] + L-glutamate [mitochondrion]
   Genes: BAT1 [BCA1_SCHPO]

227. isoleucine transaminase (reversible) (No1)
   (S)-3-methyl-2-oxopentanoate [mitochondrion] + L-glutamate [mitochondrion] + 2.584e-07 prot_O14370 [cytoplasm] => 2-oxoglutarate [mitochondrion] + L-isoleucine [mitochondrion]
   Genes: BAT1 [BCA1_SCHPO]

228. L-erythro-4-hydroxyglutamate:2-oxoglutarate aminotransferase (No1)
   2-oxoglutarate [mitochondrion] + erythro-4-hydroxy-L-glutamic acid [mitochondrion] + 8.6266e-07 prot_O94320 [cytoplasm] => 4-hydroxy-2-oxoglutarate [mitochondrion] + L-glutamate [mitochondrion]
   Genes: AAT1 [AATM_SCHPO]

229. acteylornithine transaminase (No1)
   2-acetamido-5-oxopentanoate [mitochondrion] + L-glutamate [mitochondrion] + 1.917e-06 prot_O74548 [cytoplasm] => 2-oxoglutarate [mitochondrion] + N(2)-acetyl-L-ornithine [mitochondrion]
   Genes: ARG8 [ARGD_SCHPO]

230. leucine transaminase (No1)
   2-oxoglutarate [mitochondrion] + L-leucine [mitochondrion] + 3.0933e-07 prot_O14370 [cytoplasm] => 4-methyl-2-oxopentanoate [mitochondrion] + L-glutamate [mitochondrion]
   Genes: BAT1 [BCA1_SCHPO]

231. leucine transaminase (reversible) (No1)
   4-methyl-2-oxopentanoate [mitochondrion] + L-glutamate [mitochondrion] + 2.584e-07 prot_O14370 [cytoplasm] => 2-oxoglutarate [mitochondrion] + L-leucine [mitochondrion]
   Genes: BAT1 [BCA1_SCHPO]

232. oxoglutarate dehydrogenase (lipoamide) (No1)
   2-oxoglutarate [mitochondrion] + H+ [mitochondrion] + lipoamide [mitochondrion] + 4.2801e-07 prot_O00087 [cytoplasm] + 4.2801e-07 prot_O74378 [cytoplasm] + 4.2801e-07 prot_O94681 [cytoplasm] => CO2 [mitochondrion] + S(8)-succinyldihydrolipoamide [mitochondrion]
   Genes: KGD2 [ODO2_SCHPO] and LPD1 [DLDH_SCHPO] and KGD1 [ODO1_SCHPO]

233. oxoglutarate dehydrogenase (dihydrolipoamide S-succinyltransferase) (No1)
   CoA [mitochondrion] + S(8)-succinyldihydrolipoamide [mitochondrion] + 3.0899e-07 prot_O00087 [cytoplasm] + 3.0899e-07 prot_O74378 [cytoplasm] + 3.0899e-07 prot_O94681 [cytoplasm] => dihydrolipoamide [mitochondrion] + succinyl-CoA [mitochondrion]
   Genes: KGD2 [ODO2_SCHPO] and LPD1 [DLDH_SCHPO] and KGD1 [ODO1_SCHPO]

234. glycine-cleavage complex (lipoamide) (arm)
   dihydrolipoamide + NAD => pmet_r_0505  (mitochondrion)
   Genes: (GCV3 [GCSH_SCHPO] and GCV1 [GCST_SCHPO] and LPD1 [DLDH_SCHPO] and GCV2 [GCSP_SCHPO]) or (KGD2 [ODO2_SCHPO] and LPD1 [DLDH_SCHPO] and KGD1 [ODO1_SCHPO])

235. glycine-cleavage complex (lipoamide) (No1)
   3.0899e-07 prot_O00087 [cytoplasm] + 3.0899e-07 prot_O14110 [cytoplasm] + 3.0899e-07 prot_Q09785 [cytoplasm] + 3.0899e-07 prot_Q9HDV9 [cytoplasm] + pmet_r_0505 [mitochondrion] => H+ [mitochondrion] + lipoamide [mitochondrion] + NADH [mitochondrion]
   Genes: GCV3 [GCSH_SCHPO] and GCV1 [GCST_SCHPO] and LPD1 [DLDH_SCHPO] and GCV2 [GCSP_SCHPO]

236. glycine-cleavage complex (lipoamide) (No1)
   H+ [mitochondrion] + L-glycine [mitochondrion] + lipoamide [mitochondrion] + 4.2801e-07 prot_O00087 [cytoplasm] + 4.2801e-07 prot_O14110 [cytoplasm] + 4.2801e-07 prot_Q09785 [cytoplasm] + 4.2801e-07 prot_Q9HDV9 [cytoplasm] => CO2 [mitochondrion] + S(8)-aminomethyldihydrolipoamide [mitochondrion]
   Genes: GCV3 [GCSH_SCHPO] and GCV1 [GCST_SCHPO] and LPD1 [DLDH_SCHPO] and GCV2 [GCSP_SCHPO]

237. glycine-cleavage system (lipoamide) (No1)
   S(8)-aminomethyldihydrolipoamide [mitochondrion] + THF [mitochondrion] + 3.0899e-07 prot_O00087 [cytoplasm] + 3.0899e-07 prot_O14110 [cytoplasm] + 3.0899e-07 prot_Q09785 [cytoplasm] + 3.0899e-07 prot_Q9HDV9 [cytoplasm] => 5,10-methylenetetrahydrofolate [mitochondrion] + ammonium [mitochondrion] + dihydrolipoamide [mitochondrion]
   Genes: GCV3 [GCSH_SCHPO] and GCV1 [GCST_SCHPO] and LPD1 [DLDH_SCHPO] and GCV2 [GCSP_SCHPO]

238. 3-methyl-2-oxobutanoate hydroxymethyltransferase (No1)
   3-methyl-2-oxobutanoate [mitochondrion] + 5,10-methylenetetrahydrofolate [mitochondrion] + H2O [mitochondrion] + 0.004902 prot_Q09672 [cytoplasm] => 2-dehydropantoate [mitochondrion] + THF [mitochondrion]
   Genes: ECM31 [PANB_SCHPO]

239. glycine cleavage system (No1)
   L-glycine [mitochondrion] + NAD [mitochondrion] + THF [mitochondrion] + 3.0899e-07 prot_O00087 [cytoplasm] + 3.0899e-07 prot_O14110 [cytoplasm] + 3.0899e-07 prot_Q09785 [cytoplasm] + 3.0899e-07 prot_Q9HDV9 [cytoplasm] => 5,10-methylenetetrahydrofolate [mitochondrion] + ammonium [mitochondrion] + CO2 [mitochondrion] + NADH [mitochondrion]
   Genes: GCV3 [GCSH_SCHPO] and GCV1 [GCST_SCHPO] and LPD1 [DLDH_SCHPO] and GCV2 [GCSP_SCHPO]

240. glycine hydroxymethyltransferase (reversible) (No1)
   5,10-methylenetetrahydrofolate [mitochondrion] + H2O [mitochondrion] + L-glycine [mitochondrion] + 1.7581e-05 prot_O13972 [cytoplasm] => L-serine [mitochondrion] + THF [mitochondrion]
   Genes: SHM1 [GLYD_SCHPO]

241. glycine hydroxymethyltransferase (No1)
   L-serine [mitochondrion] + THF [mitochondrion] + 1.8519e-05 prot_O13972 [cytoplasm] => 5,10-methylenetetrahydrofolate [mitochondrion] + H2O [mitochondrion] + L-glycine [mitochondrion]
   Genes: SHM1 [GLYD_SCHPO]

242. 5-aminolevulinate synthase (No1)
   H+ [mitochondrion] + L-glycine [mitochondrion] + succinyl-CoA [mitochondrion] + 0.00042215 prot_O14092 [cytoplasm] => 5-aminolevulinate [mitochondrion] + CO2 [mitochondrion] + CoA [mitochondrion]
   Genes: HEM1 [HEM1_SCHPO]

243. glycine-cleavage complex (lipoylprotein) (No1)
   H+ [mitochondrion] + L-glycine [mitochondrion] + lipoylprotein [mitochondrion] + 3.0899e-07 prot_O00087 [cytoplasm] + 3.0899e-07 prot_O14110 [cytoplasm] + 3.0899e-07 prot_Q09785 [cytoplasm] + 3.0899e-07 prot_Q9HDV9 [cytoplasm] => CO2 [mitochondrion] + S(8)-aminomethyldihydrolipoylprotein [mitochondrion]
   Genes: GCV3 [GCSH_SCHPO] and GCV1 [GCST_SCHPO] and LPD1 [DLDH_SCHPO] and GCV2 [GCSP_SCHPO]

244. glycine-cleavage complex (lipoylprotein) (No1)
   S(8)-aminomethyldihydrolipoylprotein [mitochondrion] + THF [mitochondrion] + 3.0899e-07 prot_O00087 [cytoplasm] + 3.0899e-07 prot_O14110 [cytoplasm] + 3.0899e-07 prot_Q09785 [cytoplasm] + 3.0899e-07 prot_Q9HDV9 [cytoplasm] => 5,10-methylenetetrahydrofolate [mitochondrion] + ammonium [mitochondrion] + dihydrolipoylprotein [mitochondrion]
   Genes: GCV3 [GCSH_SCHPO] and GCV1 [GCST_SCHPO] and LPD1 [DLDH_SCHPO] and GCV2 [GCSP_SCHPO]

245. glycine-cleavage complex (lipoylprotein) (No1)
   dihydrolipoylprotein [mitochondrion] + NAD [mitochondrion] + 3.0899e-07 prot_O00087 [cytoplasm] + 3.0899e-07 prot_O14110 [cytoplasm] + 3.0899e-07 prot_Q09785 [cytoplasm] + 3.0899e-07 prot_Q9HDV9 [cytoplasm] => H+ [mitochondrion] + lipoylprotein [mitochondrion] + NADH [mitochondrion]
   Genes: GCV3 [GCSH_SCHPO] and GCV1 [GCST_SCHPO] and LPD1 [DLDH_SCHPO] and GCV2 [GCSP_SCHPO]

246. glycine-cleavage complex (lipoamide) (No2)
   3.0899e-07 prot_O00087 [cytoplasm] + pmet_r_0505 [mitochondrion] + 3.0899e-07 prot_O74378 [cytoplasm] + 3.0899e-07 prot_O94681 [cytoplasm] => H+ [mitochondrion] + lipoamide [mitochondrion] + NADH [mitochondrion]
   Genes: KGD2 [ODO2_SCHPO] and LPD1 [DLDH_SCHPO] and KGD1 [ODO1_SCHPO]

247. succinate-CoA ligase (ADP-forming) (No1)
   ADP [mitochondrion] + phosphate [mitochondrion] + succinyl-CoA [mitochondrion] + 1.382e-06 prot_O13750 [cytoplasm] + 1.382e-06 prot_O94415 [cytoplasm] => ATP [mitochondrion] + CoA [mitochondrion] + succinate [mitochondrion]
   Genes: LSC2 [SUCB_SCHPO] and LSC1 [SUCA_SCHPO]

248. succinate dehydrogenase (ubiquinone-6) (arm)
   succinate + ubiquinone-6 => pmet_r_1021  (mitochondrion)
   Genes: (SDH4 [DHSD_SCHPO] and YJL045W and SDH3 [SDH3_SCHPO] and SDH2 [SDHB_SCHPO]) or (SDH4 [DHSD_SCHPO] and SDH3 [SDH3_SCHPO] and SDH1 [SDHA_SCHPO] and SDH2 [SDHB_SCHPO]) or (SHH4 [YLR164W] and YJL045W and SDH3 [SDH3_SCHPO] and SDH2 [SDHB_SCHPO])

249. succinate dehydrogenase (ubiquinone-6) (No1)
   pmet_r_1021 [mitochondrion] + 1.6633e-06 prot_O74882 [cytoplasm] + 1.6633e-06 prot_P21911 [cytoplasm] + 1.6633e-06 prot_Q9P7X0 [cytoplasm] => fumarate [mitochondrion] + ubiquinol-6 [mitochondrion]
   Genes: SDH4 [DHSD_SCHPO] and SDH3 [SDH3_SCHPO] and SDH2 [SDHB_SCHPO]

250. fumarase (No1)
   fumarate [mitochondrion] + H2O [mitochondrion] + 4.0258e-07 prot_O94552 [cytoplasm] => (S)-malate [mitochondrion]
   Genes: FUM1 [FUMH_SCHPO]

251. malate dehydrogenase (No1)
   (S)-malate [mitochondrion] + NAD [mitochondrion] + 1.5432e-05 prot_Q9Y7R8 [cytoplasm] => H+ [mitochondrion] + NADH [mitochondrion] + oxaloacetate [mitochondrion]
   Genes: MDH1 [MDHM_SCHPO]

252. aspartate transaminase (No1)
   L-glutamate [mitochondrion] + oxaloacetate [mitochondrion] + 4.8393e-07 prot_O94320 [cytoplasm] => 2-oxoglutarate [mitochondrion] + L-aspartate [mitochondrion]
   Genes: AAT1 [AATM_SCHPO]

253. valine transaminase, mitochondiral (No1)
   2-oxoglutarate [mitochondrion] + L-valine [mitochondrion] + 2.2474e-07 prot_O14370 [cytoplasm] => 3-methyl-2-oxobutanoate [mitochondrion] + L-glutamate [mitochondrion]
   Genes: BAT1 [BCA1_SCHPO]

254. valine transaminase, mitochondiral (reversible) (No1)
   3-methyl-2-oxobutanoate [mitochondrion] + L-glutamate [mitochondrion] + 2.584e-07 prot_O14370 [cytoplasm] => 2-oxoglutarate [mitochondrion] + L-valine [mitochondrion]
   Genes: BAT1 [BCA1_SCHPO]

255. glutamyl-tRNA synthetase (No1)
   ATP [mitochondrion] + L-glutamate [mitochondrion] + tRNA(Glu) [mitochondrion] + 0.017361 prot_Q9HDX9 [cytoplasm] => AMP [mitochondrion] + diphosphate [mitochondrion] + Glu-tRNA(Glu) [mitochondrion]
   Genes: MSE1 [SYEM_SCHPO]

256. N-acteylglutamate synthase (arm)
   acetyl-CoA + L-glutamate => pmet_r_0761  (mitochondrion)
   Genes: ARG2 [NAGS_SCHPO] or ARG7 [ARGJ_SCHPO]

257. N-acteylglutamate synthase (No1)
   pmet_r_0761 [mitochondrion] + 1.1273e-06 prot_O94330 [cytoplasm] => CoA [mitochondrion] + H+ [mitochondrion] + N-acetyl-L-glutamate [mitochondrion]
   Genes: ARG2 [NAGS_SCHPO]

258. acetylglutamate kinase (No1)
   ATP [mitochondrion] + N-acetyl-L-glutamate [mitochondrion] + 3.6075e-05 prot_P31318 [cytoplasm] => ADP [mitochondrion] + N-acetyl-L-gamma-glutamyl phosphate [mitochondrion]
   Genes: ARG5,6 [ARG56_SCHPO]

259. N-acetyl-g-glutamyl-phosphate reductase (No1)
   H+ [mitochondrion] + N-acetyl-L-gamma-glutamyl phosphate [mitochondrion] + NADPH [mitochondrion] + 3.6075e-05 prot_P31318 [cytoplasm] => 2-acetamido-5-oxopentanoate [mitochondrion] + NADP(+) [mitochondrion] + phosphate [mitochondrion]
   Genes: ARG5,6 [ARG56_SCHPO]

260. aldehyde dehydrogenase (acetylaldehyde, NADP) (No1)
   acetaldehyde [mitochondrion] + H2O [mitochondrion] + NADP(+) [mitochondrion] + 7.7375e-06 prot_O14293 [cytoplasm] => acetate [mitochondrion] + 2 H+ [mitochondrion] + NADPH [mitochondrion]
   Genes: ALD5 [YF19_SCHPO]

261. aldehyde dehydrogenase (indole-3-acetaldehyde, NADP) (No1)
   H2O [mitochondrion] + indol-3-ylacetaldehyde [mitochondrion] + NADP(+) [mitochondrion] + 2.2731e-06 prot_O14293 [cytoplasm] => 2 H+ [mitochondrion] + indole-3-acetate [mitochondrion] + NADPH [mitochondrion]
   Genes: ALD5 [YF19_SCHPO]

262. isocitrate dehydrogenase (No1)
   isocitrate [mitochondrion] + NADP(+) [mitochondrion] + 4.7646e-06 prot_O14254 [cytoplasm] => 2-oxoglutarate [mitochondrion] + CO2 [mitochondrion] + NADPH [mitochondrion]
   Genes: IDP1 [IDHP_SCHPO]

263. N-acteylglutamate synthase (reversible) (arm)
   CoA + H+ + N-acetyl-L-glutamate => pmet_r_0761_REV  (mitochondrion)
   Genes: ARG2 [NAGS_SCHPO] or ARG7 [ARGJ_SCHPO]

264. N-acteylglutamate synthase (reversible) (No1)
   1.1273e-06 prot_O94330 [cytoplasm] + pmet_r_0761_REV [mitochondrion] => acetyl-CoA [mitochondrion] + L-glutamate [mitochondrion]
   Genes: ARG2 [NAGS_SCHPO]

265. ornithine transacetylase (No1)
   L-glutamate [mitochondrion] + N(2)-acetyl-L-ornithine [mitochondrion] + 1.1273e-06 prot_O94346 [cytoplasm] => N-acetyl-L-glutamate [mitochondrion] + ornithine [mitochondrion]
   Genes: ARG7 [ARGJ_SCHPO]

266. N-acteylglutamate synthase (reversible) (No2)
   1.1273e-06 prot_O94346 [cytoplasm] + pmet_r_0761_REV [mitochondrion] => acetyl-CoA [mitochondrion] + L-glutamate [mitochondrion]
   Genes: ARG7 [ARGJ_SCHPO]

267. N-acteylglutamate synthase (No2)
   pmet_r_0761 [mitochondrion] + 1.1273e-06 prot_O94346 [cytoplasm] => CoA [mitochondrion] + H+ [mitochondrion] + N-acetyl-L-glutamate [mitochondrion]
   Genes: ARG7 [ARGJ_SCHPO]

268. malate dehydrogenase (reversible) (No1)
   H+ [mitochondrion] + NADH [mitochondrion] + oxaloacetate [mitochondrion] + 6.101e-08 prot_Q9Y7R8 [cytoplasm] => (S)-malate [mitochondrion] + NAD [mitochondrion]
   Genes: MDH1 [MDHM_SCHPO]

269. fumarase (reversible) (No1)
   (S)-malate [mitochondrion] + 1.1023e-05 prot_O94552 [cytoplasm] => fumarate [mitochondrion] + H2O [mitochondrion]
   Genes: FUM1 [FUMH_SCHPO]

270. succinate dehydrogenase (ubiquinone-6) (reversible) (arm)
   fumarate + ubiquinol-6 => pmet_r_1021_REV  (mitochondrion)
   Genes: (SDH4 [DHSD_SCHPO] and YJL045W and SDH3 [SDH3_SCHPO] and SDH2 [SDHB_SCHPO]) or (SDH4 [DHSD_SCHPO] and SDH3 [SDH3_SCHPO] and SDH1 [SDHA_SCHPO] and SDH2 [SDHB_SCHPO]) or (SHH4 [YLR164W] and YJL045W and SDH3 [SDH3_SCHPO] and SDH2 [SDHB_SCHPO])

271. succinate dehydrogenase (ubiquinone-6) (reversible) (No1)
   4.6296e-06 prot_O74882 [cytoplasm] + 4.6296e-06 prot_P21911 [cytoplasm] + 4.6296e-06 prot_Q9P7X0 [cytoplasm] + pmet_r_1021_REV [mitochondrion] => succinate [mitochondrion] + ubiquinone-6 [mitochondrion]
   Genes: SDH4 [DHSD_SCHPO] and SDH3 [SDH3_SCHPO] and SDH2 [SDHB_SCHPO]

272. succinate dehydrogenase (ubiquinone-6) (reversible) (No2)
   4.6296e-06 prot_O74882 [cytoplasm] + 4.6296e-06 prot_P21911 [cytoplasm] + 4.6296e-06 prot_Q9P7X0 [cytoplasm] + 4.6296e-06 prot_Q9UTJ7 [cytoplasm] + pmet_r_1021_REV [mitochondrion] => succinate [mitochondrion] + ubiquinone-6 [mitochondrion]
   Genes: SDH4 [DHSD_SCHPO] and SDH3 [SDH3_SCHPO] and SDH1 [SDHA_SCHPO] and SDH2 [SDHB_SCHPO]

273. succinate dehydrogenase (ubiquinone-6) (reversible) (No3)
   4.6296e-06 prot_O74882 [cytoplasm] + 4.6296e-06 prot_P21911 [cytoplasm] + pmet_r_1021_REV [mitochondrion] => succinate [mitochondrion] + ubiquinone-6 [mitochondrion]
   Genes: SDH3 [SDH3_SCHPO] and SDH2 [SDHB_SCHPO]

274. succinate dehydrogenase (ubiquinone-6) (No2)
   pmet_r_1021 [mitochondrion] + 1.6633e-06 prot_O74882 [cytoplasm] + 1.6633e-06 prot_P21911 [cytoplasm] + 1.6633e-06 prot_Q9P7X0 [cytoplasm] + 1.6633e-06 prot_Q9UTJ7 [cytoplasm] => fumarate [mitochondrion] + ubiquinol-6 [mitochondrion]
   Genes: SDH4 [DHSD_SCHPO] and SDH3 [SDH3_SCHPO] and SDH1 [SDHA_SCHPO] and SDH2 [SDHB_SCHPO]

275. succinate dehydrogenase (ubiquinone-6) (No3)
   pmet_r_1021 [mitochondrion] + 1.6633e-06 prot_O74882 [cytoplasm] + 1.6633e-06 prot_P21911 [cytoplasm] => fumarate [mitochondrion] + ubiquinol-6 [mitochondrion]
   Genes: SDH3 [SDH3_SCHPO] and SDH2 [SDHB_SCHPO]

276. aldehyde dehydrogenase (indole-3-acetaldehyde, NAD), EC 1.2.1.5
   H2O + indol-3-ylacetaldehyde + NAD => 2 H+ + indole-3-acetate + NADH  (mitochondrion)
   Genes: ALD4 [YOR374W]

277. Aminobutyraldehyde dehydrogenase, EC 1.2.1.5
   4-aminobutanal + H2O + NAD => gamma-aminobutyrate + 2 H+ + NADH  (mitochondrion)
   Genes: ALD4 [YOR374W]

278. isocitrate dehydrogenase (NADP+), peroxisomal, EC 1.1.1.42
   isocitrate + NADP(+) => 2-oxoglutarate + CO2 + NADPH  (peroxisome)
   Genes: IDP3 [YNL009W]

279. aspartate transaminase (No1)
   2-oxoglutarate [peroxisome] + L-aspartate [peroxisome] + 8.6266e-07 prot_O42652 [cytoplasm] => L-glutamate [peroxisome] + oxaloacetate [peroxisome]
   Genes: AAT2 [AATC_SCHPO]

280. tyrosine transaminase (No1)
   3-(4-hydroxyphenyl)pyruvate [peroxisome] + L-glutamate [peroxisome] + 1.9841e-05 prot_O42652 [cytoplasm] => 2-oxoglutarate [peroxisome] + L-tyrosine [peroxisome]
   Genes: AAT2 [AATC_SCHPO]

281. L-erythro-4-hydroxyglutamate:2-oxoglutarate aminotransferase (No1)
   2-oxoglutarate [peroxisome] + erythro-4-hydroxy-L-glutamic acid [peroxisome] + 8.6266e-07 prot_O42652 [cytoplasm] => 4-hydroxy-2-oxoglutarate [peroxisome] + L-glutamate [peroxisome]
   Genes: AAT2 [AATC_SCHPO]

282. aspartate transaminase (reversible) (No1)
   L-glutamate [peroxisome] + oxaloacetate [peroxisome] + 4.8393e-07 prot_O42652 [cytoplasm] => 2-oxoglutarate [peroxisome] + L-aspartate [peroxisome]
   Genes: AAT2 [AATC_SCHPO]

283. citrate synthase, peroxisomal, EC 2.3.3.16
   acetyl-CoA + H2O + oxaloacetate => citrate + CoA + H+  (peroxisome)
   Genes: CIT2 [YCR005C]

284. malate synthase, EC 2.3.3.9
   acetyl-CoA + glyoxylate + H2O => (S)-malate + CoA + H+  (peroxisome)
   Genes: MLS1 [YNL117W]

285. glycerol-3-phosphate acyltransferase (18:1), ER membrane, EC 2.3.1.15, 2.3.1.42
   oleoyl-CoA + glycerol 3-phosphate => CoA + 1-acyl-sn-glycerol 3-phosphate (18:1)  (endoplasmic reticulum membrane)
   Genes: GPT2 [YKR067W]

286. 1-acyl-sn-glycerol-3-phosphate acyltransferase (1-18:1, 2-16:1), ER membrane (No1)
   palmitoleoyl-CoA(4-) [endoplasmic reticulum membrane] + 1-acyl-sn-glycerol 3-phosphate (18:1) [endoplasmic reticulum membrane] + 8.2305e-06 prot_O42916 [cytoplasm] => CoA [endoplasmic reticulum membrane] + phosphatidate (1-18:1, 2-16:1) [endoplasmic reticulum membrane]
   Genes: ALE1 [ALE1_SCHPO]

287. PA phosphatase (1-18:1, 2-16:1), ER membrane, EC 3.1.3.4
   H2O + phosphatidate (1-18:1, 2-16:1) => phosphate + diglyceride (1-18:1, 2-16:1)  (endoplasmic reticulum membrane)
   Genes: PAH1 [NED1_SCHPO]

288. ethanolaminephosphotransferase (1-18:1, 2-16:1), ER membrane, EC 2.7.8.1, 2.7.8.2
   diglyceride (1-18:1, 2-16:1) + CDP-ethanolamine => H+ + CMP + phosphatidylethanolamine (1-18:1, 2-16:1)  (endoplasmic reticulum membrane)
   Genes: EPT1 [YHR123W]

289. PE methyltransferase (1-18:1, 2-16:1), ER membrane (arm)
   S-adenosyl-L-methionine + phosphatidylethanolamine (1-18:1, 2-16:1) => pmet_r_2491  (endoplasmic reticulum membrane)
   Genes: CHO2 [CHO2_SCHPO] or OPI3 [PLMT_SCHPO]

290. PE methyltransferase (1-18:1, 2-16:1), ER membrane (No1)
   9.7012e-06 prot_O74787 [cytoplasm] + pmet_r_2491 [endoplasmic reticulum membrane] => H+ [endoplasmic reticulum membrane] + S-adenosyl-L-homocysteine [endoplasmic reticulum membrane] + phosphatidyl-N-methylethanolamine (1-18:1, 2-16:1) [endoplasmic reticulum membrane]
   Genes: CHO2 [CHO2_SCHPO]

291. phosphatidyl-N-methylethanolamine methyltransferase (1-18:1, 2-16:1), ER membrane (No1)
   S-adenosyl-L-methionine [endoplasmic reticulum membrane] + phosphatidyl-N-methylethanolamine (1-18:1, 2-16:1) [endoplasmic reticulum membrane] + 3.9683e-05 prot_O74827 [cytoplasm] => H+ [endoplasmic reticulum membrane] + S-adenosyl-L-homocysteine [endoplasmic reticulum membrane] + phosphatidyl-N,N-dimethylethanolamine (1-18:1, 2-16:1) [endoplasmic reticulum membrane]
   Genes: OPI3 [PLMT_SCHPO]

292. phosphatidyl-N,N-dimethylethanolamine methyltransferase (1-18:1, 2-16:1), ER membrane (No1)
   S-adenosyl-L-methionine [endoplasmic reticulum membrane] + phosphatidyl-N,N-dimethylethanolamine (1-18:1, 2-16:1) [endoplasmic reticulum membrane] + 3.9683e-05 prot_O74827 [cytoplasm] => H+ [endoplasmic reticulum membrane] + S-adenosyl-L-homocysteine [endoplasmic reticulum membrane] + phosphatidylcholine (1-18:1, 2-16:1) [endoplasmic reticulum membrane]
   Genes: OPI3 [PLMT_SCHPO]

293. PE methyltransferase (1-18:1, 2-16:1), ER membrane (No2)
   3.9683e-05 prot_O74827 [cytoplasm] + pmet_r_2491 [endoplasmic reticulum membrane] => H+ [endoplasmic reticulum membrane] + S-adenosyl-L-homocysteine [endoplasmic reticulum membrane] + phosphatidyl-N-methylethanolamine (1-18:1, 2-16:1) [endoplasmic reticulum membrane]
   Genes: OPI3 [PLMT_SCHPO]

294. cholinephosphotransferase (1-18:1, 2-16:1), ER membrane, EC 2.7.8.1, 2.7.8.2
   diglyceride (1-18:1, 2-16:1) + CDP-choline => H+ + CMP + phosphatidylcholine (1-18:1, 2-16:1)  (endoplasmic reticulum membrane)
   Genes: EPT1 [YHR123W] or CPT1 [YF3A_SCHPO]

295. DAG kinase (1-18:1, 2-16:1), ER membrane (No1)
   diglyceride (1-18:1, 2-16:1) [endoplasmic reticulum membrane] + CTP [endoplasmic reticulum membrane] + 1.3889e-05 prot_P87170 [cytoplasm] => H+ [endoplasmic reticulum membrane] + phosphatidate (1-18:1, 2-16:1) [endoplasmic reticulum membrane] + CDP [endoplasmic reticulum membrane]
   Genes: DGK1 [DGK1_SCHPO]

296. CDP-diacylglycerol synthase (1-18:1, 2-16:1), ER membrane (No1)
   H+ [endoplasmic reticulum membrane] + phosphatidate (1-18:1, 2-16:1) [endoplasmic reticulum membrane] + CTP [endoplasmic reticulum membrane] + 3.1141e-05 prot_Q9P381 [cytoplasm] => diphosphate [endoplasmic reticulum membrane] + CDP-diacylglycerol (1-18:1, 2-16:1) [endoplasmic reticulum membrane]
   Genes: CDS1 [CDSH_SCHPO]

297. PS synthase (1-18:1, 2-16:1), ER membrane (No1)
   CDP-diacylglycerol (1-18:1, 2-16:1) [endoplasmic reticulum membrane] + L-serine [endoplasmic reticulum membrane] + 0.00011871 prot_O94584 [cytoplasm] => H+ [endoplasmic reticulum membrane] + CMP [endoplasmic reticulum membrane] + phosphatidyl-L-serine (1-18:1, 2-16:1) [endoplasmic reticulum membrane]
   Genes: CHO1 [PSS_SCHPO]

298. CDP-diacylglycerol synthase (1-18:1, 2-16:1), ER membrane (reversible) (No1)
   diphosphate [endoplasmic reticulum membrane] + CDP-diacylglycerol (1-18:1, 2-16:1) [endoplasmic reticulum membrane] + 3.1141e-05 prot_Q9P381 [cytoplasm] => H+ [endoplasmic reticulum membrane] + phosphatidate (1-18:1, 2-16:1) [endoplasmic reticulum membrane] + CTP [endoplasmic reticulum membrane]
   Genes: CDS1 [CDSH_SCHPO]

299. CDP-diacylglycerol synthase (1-16:0, 2-16:1), ER membrane (No1)
   H+ [endoplasmic reticulum membrane] + phosphatidate (1-16:0, 2-16:1) [endoplasmic reticulum membrane] + CTP [endoplasmic reticulum membrane] + 3.1141e-05 prot_Q9P381 [cytoplasm] => diphosphate [endoplasmic reticulum membrane] + CDP-diacylglycerol (1-16:0, 2-16:1) [endoplasmic reticulum membrane]
   Genes: CDS1 [CDSH_SCHPO]

300. PS synthase (1-16:0, 2-16:1), ER membrane (No1)
   CDP-diacylglycerol (1-16:0, 2-16:1) [endoplasmic reticulum membrane] + L-serine [endoplasmic reticulum membrane] + 0.00011871 prot_O94584 [cytoplasm] => H+ [endoplasmic reticulum membrane] + CMP [endoplasmic reticulum membrane] + phosphatidyl-L-serine (1-16:0, 2-16:1) [endoplasmic reticulum membrane]
   Genes: CHO1 [PSS_SCHPO]

301. CDP-diacylglycerol synthase (1-16:0, 2-16:1), ER membrane (reversible) (No1)
   diphosphate [endoplasmic reticulum membrane] + CDP-diacylglycerol (1-16:0, 2-16:1) [endoplasmic reticulum membrane] + 3.1141e-05 prot_Q9P381 [cytoplasm] => H+ [endoplasmic reticulum membrane] + phosphatidate (1-16:0, 2-16:1) [endoplasmic reticulum membrane] + CTP [endoplasmic reticulum membrane]
   Genes: CDS1 [CDSH_SCHPO]

302. PA phosphatase (1-16:0, 2-16:1), ER membrane, EC 3.1.3.4
   H2O + phosphatidate (1-16:0, 2-16:1) => phosphate + diglyceride (1-16:0, 2-16:1)  (endoplasmic reticulum membrane)
   Genes: PAH1 [NED1_SCHPO]

303. ethanolaminephosphotransferase (1-16:0, 2-16:1), ER membrane, EC 2.7.8.1, 2.7.8.2
   diglyceride (1-16:0, 2-16:1) + CDP-ethanolamine => H+ + CMP + phosphatidylethanolamine (1-16:0, 2-16:1)  (endoplasmic reticulum membrane)
   Genes: EPT1 [YHR123W]

304. PE methyltransferase (1-16:0, 2-16:1), ER membrane (arm)
   phosphatidylethanolamine (1-16:0, 2-16:1) + S-adenosyl-L-methionine => pmet_r_2488  (endoplasmic reticulum membrane)
   Genes: CHO2 [CHO2_SCHPO] or OPI3 [PLMT_SCHPO]

305. PE methyltransferase (1-16:0, 2-16:1), ER membrane (No1)
   pmet_r_2488 [endoplasmic reticulum membrane] + 9.7012e-06 prot_O74787 [cytoplasm] => H+ [endoplasmic reticulum membrane] + S-adenosyl-L-homocysteine [endoplasmic reticulum membrane] + phosphatidyl-N-methylethanolamine (1-16:0, 2-16:1) [endoplasmic reticulum membrane]
   Genes: CHO2 [CHO2_SCHPO]

306. phosphatidyl-N-methylethanolamine methyltransferase (1-16:0, 2-16:1), ER membrane (No1)
   S-adenosyl-L-methionine [endoplasmic reticulum membrane] + phosphatidyl-N-methylethanolamine (1-16:0, 2-16:1) [endoplasmic reticulum membrane] + 3.9683e-05 prot_O74827 [cytoplasm] => H+ [endoplasmic reticulum membrane] + S-adenosyl-L-homocysteine [endoplasmic reticulum membrane] + phosphatidyl-N,N-dimethylethanolamine (1-16:0, 2-16:1) [endoplasmic reticulum membrane]
   Genes: OPI3 [PLMT_SCHPO]

307. phosphatidyl-N,N-dimethylethanolamine methyltransferase (1-16:0, 2-16:1), ER membrane (No1)
   S-adenosyl-L-methionine [endoplasmic reticulum membrane] + phosphatidyl-N,N-dimethylethanolamine (1-16:0, 2-16:1) [endoplasmic reticulum membrane] + 3.9683e-05 prot_O74827 [cytoplasm] => H+ [endoplasmic reticulum membrane] + S-adenosyl-L-homocysteine [endoplasmic reticulum membrane] + phosphatidylcholine (1-16:0, 2-16:1) [endoplasmic reticulum membrane]
   Genes: OPI3 [PLMT_SCHPO]

308. PE methyltransferase (1-16:0, 2-16:1), ER membrane (No2)
   pmet_r_2488 [endoplasmic reticulum membrane] + 3.9683e-05 prot_O74827 [cytoplasm] => H+ [endoplasmic reticulum membrane] + S-adenosyl-L-homocysteine [endoplasmic reticulum membrane] + phosphatidyl-N-methylethanolamine (1-16:0, 2-16:1) [endoplasmic reticulum membrane]
   Genes: OPI3 [PLMT_SCHPO]

309. cholinephosphotransferase (1-16:0, 2-16:1), ER membrane, EC 2.7.8.1, 2.7.8.2
   diglyceride (1-16:0, 2-16:1) + CDP-choline => H+ + CMP + phosphatidylcholine (1-16:0, 2-16:1)  (endoplasmic reticulum membrane)
   Genes: EPT1 [YHR123W] or CPT1 [YF3A_SCHPO]

310. DAG kinase (1-16:0, 2-16:1), ER membrane (No1)
   diglyceride (1-16:0, 2-16:1) [endoplasmic reticulum membrane] + CTP [endoplasmic reticulum membrane] + 1.3889e-05 prot_P87170 [cytoplasm] => H+ [endoplasmic reticulum membrane] + phosphatidate (1-16:0, 2-16:1) [endoplasmic reticulum membrane] + CDP [endoplasmic reticulum membrane]
   Genes: DGK1 [DGK1_SCHPO]

311. CDP-diacylglycerol synthase (1-16:1, 2-16:1), ER membrane (No1)
   H+ [endoplasmic reticulum membrane] + phosphatidate (1-16:1, 2-16:1) [endoplasmic reticulum membrane] + CTP [endoplasmic reticulum membrane] + 3.1141e-05 prot_Q9P381 [cytoplasm] => diphosphate [endoplasmic reticulum membrane] + CDP-diacylglycerol (1-16:1, 2-16:1) [endoplasmic reticulum membrane]
   Genes: CDS1 [CDSH_SCHPO]

312. PS synthase (1-16:1, 2-16:1), ER membrane (No1)
   CDP-diacylglycerol (1-16:1, 2-16:1) [endoplasmic reticulum membrane] + L-serine [endoplasmic reticulum membrane] + 0.00011871 prot_O94584 [cytoplasm] => H+ [endoplasmic reticulum membrane] + CMP [endoplasmic reticulum membrane] + phosphatidyl-L-serine (1-16:1, 2-16:1) [endoplasmic reticulum membrane]
   Genes: CHO1 [PSS_SCHPO]

313. CDP-diacylglycerol synthase (1-16:1, 2-16:1), ER membrane (reversible) (No1)
   diphosphate [endoplasmic reticulum membrane] + CDP-diacylglycerol (1-16:1, 2-16:1) [endoplasmic reticulum membrane] + 3.1141e-05 prot_Q9P381 [cytoplasm] => H+ [endoplasmic reticulum membrane] + phosphatidate (1-16:1, 2-16:1) [endoplasmic reticulum membrane] + CTP [endoplasmic reticulum membrane]
   Genes: CDS1 [CDSH_SCHPO]

314. PA phosphatase (1-16:1, 2-16:1), ER membrane, EC 3.1.3.4
   H2O + phosphatidate (1-16:1, 2-16:1) => phosphate + diglyceride (1-16:1, 2-16:1)  (endoplasmic reticulum membrane)
   Genes: PAH1 [NED1_SCHPO]

315. ethanolaminephosphotransferase (1-16:1, 2-16:1), ER membrane, EC 2.7.8.1, 2.7.8.2
   diglyceride (1-16:1, 2-16:1) + CDP-ethanolamine => H+ + CMP + phosphatidylethanolamine (1-16:1, 2-16:1)  (endoplasmic reticulum membrane)
   Genes: EPT1 [YHR123W]

316. PE methyltransferase (1-16:1, 2-16:1), ER membrane (arm)
   S-adenosyl-L-methionine + phosphatidylethanolamine (1-16:1, 2-16:1) => pmet_r_2489  (endoplasmic reticulum membrane)
   Genes: CHO2 [CHO2_SCHPO] or OPI3 [PLMT_SCHPO]

317. PE methyltransferase (1-16:1, 2-16:1), ER membrane (No1)
   9.7012e-06 prot_O74787 [cytoplasm] + pmet_r_2489 [endoplasmic reticulum membrane] => H+ [endoplasmic reticulum membrane] + S-adenosyl-L-homocysteine [endoplasmic reticulum membrane] + phosphatidyl-N-methylethanolamine (1-16:1, 2-16:1) [endoplasmic reticulum membrane]
   Genes: CHO2 [CHO2_SCHPO]